Organism: Manihot esculenta
Source: MapMan bin assignment (MapMan store resource 540)

Genes assigned to this bin (4):
LOC110627370 LOC110608585 LOC110629025 LOC110630307

MapMan bin: Lipid metabolism > fatty acid metabolism > acetyl-CoA carboxylation > polymeric acetyl-CoA carboxylase complex > BC-BCCP-BADC subcomplex > biotin carboxyl carrier subunit (BCCP)
Identifier: 5.1.3.2.3.2
Parent bin: Lipid metabolism > fatty acid metabolism > acetyl-CoA carboxylation > polymeric acetyl-CoA carboxylase complex > BC-BCCP-BADC subcomplex
